Beta-ketoadipate pathway in Candidatus Burkholderia verschuerenii

Class: Aromatic compound metabolism. Proteins placed by automatic annotation (unreviewed entries).

Sub-pathway: 5-oxo-4,5-dihydro-2-furylacetate from catechol
Step 3 of 3: muconolactone Delta-isomerase (EC 5.3.3.4). Genes: BVER_04165 (A0A0L0MF26)
  (S)-muconolactone = (4,5-dihydro-5-oxofuran-2-yl)-acetate [RHEA:12348]
